MapMan bin: Cell cycle organisation > mitosis and meiosis > meiotic recombination > meiotic crossover > class II interference-insensitive crossover pathway
Species: Cardamine hirsuta
Database: MapMan bin assignment (PLAZA 5.0)
Identifier: 13.3.5.5.2
Parent bin: Cell cycle organisation > mitosis and meiosis > meiotic recombination > meiotic crossover
Child terms with annotated genes: Cell cycle organisation > mitosis and meiosis > meiotic recombination > meiotic crossover > class II interference-insensitive crossover pathway > MUS81-dependent pathway (3); Cell cycle organisation > mitosis and meiosis > meiotic recombination > meiotic crossover > class II interference-insensitive crossover pathway > MUS81-independent pathway (3); Cell cycle organisation > mitosis and meiosis > meiotic recombination > meiotic crossover > class II interference-insensitive crossover pathway > Holliday junction resolvase (GEN1) (1); Cell cycle organisation > mitosis and meiosis > meiotic recombination > meiotic crossover > class II interference-insensitive crossover pathway > Holliday junction resolvase (SEND1) (1)

Cell cycle organisation > mitosis and meiosis > meiotic recombination > meiotic crossover > class II interference-insensitive crossover pathway > MUS81-dependent pathway (3):
- CARHR112840
- CARHR113310
- CARHR238770

Cell cycle organisation > mitosis and meiosis > meiotic recombination > meiotic crossover > class II interference-insensitive crossover pathway > MUS81-independent pathway (3):
- CARHR221630
- CARHR037970
- CARHR205080

Cell cycle organisation > mitosis and meiosis > meiotic recombination > meiotic crossover > class II interference-insensitive crossover pathway > Holliday junction resolvase (GEN1) (1):
CARHR000470

Cell cycle organisation > mitosis and meiosis > meiotic recombination > meiotic crossover > class II interference-insensitive crossover pathway > Holliday junction resolvase (SEND1) (1):
CARHR157710
